Divinyl ether biosynthesis II (13-LOX)

Organism: Lactuca sativa
Source: Plant Reactome R-LSA-1119566; GO: ether biosynthetic process (GO:1901503)

Inferred computationally, by protein orthology, from the curated rice pathway; names of forms and residue numbers follow that pathway's proteins.

Parent pathway: Secondary metabolism

Steps:

(1) Lipoxygenase
Inputs: LINA + O2
Outputs: 13-HPOD
Compartment: cytosol
Where:
  LINA = linoleic acid
  13-HPOD = 13(S)-HPODE